Tetrahydrofolate biosynthesis in Haloterrigena salina JCM 13891

Class: Cofactor biosynthesis. Proteins placed by automatic annotation (unreviewed entries).

Sub-pathway: 2-amino-4-hydroxy-6-hydroxymethyl-7,8-dihydropteridine diphosphate from 7,8-dihydroneopterin triphosphate
Step 3 of 4: dihydroneopterin aldolase (EC 4.1.2.25). Genes: mptD (C477_02194, M0CJ55)
  7,8-dihydroneopterin = 6-hydroxymethyl-7,8-dihydropterin + glycolaldehyde [RHEA:10540]
Step 4 of 4: 2-amino-4-hydroxy-6-hydroxymethyldihydropteridine diphosphokinase (EC 2.7.6.3). Genes: mptE (C477_14980, M0C0F8)
  6-hydroxymethyl-7,8-dihydropterin + ATP = (7,8-dihydropterin-6-yl)methyl diphosphate + AMP + H(+) [RHEA:11412]
